3-phenylpropanoate degradation in Mycolicibacterium brisbanense

Class: Aromatic compound metabolism. Proteins placed by automatic annotation (unreviewed entries).

Member: 3-carboxyethylcatechol 2,3-dioxygenase (EC 1.13.11.16). Genes: mhpB (RMCB_6618, A0A117I809)
  (2E)-3-(2,3-dihydroxyphenyl)prop-2-enoate + O2 = (2Z,4E,7E)-2-hydroxy-6-oxonona-2,4,7-trienedioate + H(+) [RHEA:25054]
  3-(2,3-dihydroxyphenyl)propanoate + O2 = (2Z,4E)-2-hydroxy-6-oxonona-2,4-dienedioate + H(+) [RHEA:23840]
Member: 3-(3-hydroxy-phenyl)propanoic acid hydroxylase (EC 1.14.13.127). Genes: mhpA (RMCB_6617, A0A100W6K4)
  (2E)-3-(3-hydroxyphenyl)prop-2-enoate + NADH + O2 + H(+) = (2E)-3-(2,3-dihydroxyphenyl)prop-2-enoate + NAD(+) + H2O [RHEA:27846]
  3-(3-hydroxyphenyl)propanoate + NADH + O2 + H(+) = 3-(2,3-dihydroxyphenyl)propanoate + NAD(+) + H2O [RHEA:24785]
